Alkane degradation in Pseudomonas xionganensis

Class: Hydrocarbon metabolism. Proteins placed by automatic annotation (unreviewed entries).

Other members. Genes: GJV18_01140 (A0A6I4KPF8), GJV18_01135 (A0A6I4KTT2)
